13616 (GEMsforTrophicLevels): Transport reactions (part 8 of 20)
Organism: Monodelphis domestica
4139 reactions and 623 genes.

1154. HMR_5967
   histidine [extracellular] + valine [cytosol] => histidine [cytosol] + valine [extracellular]
   Genes: ENSMODG00000000705 and SLC7A6 and SLC7A9
   Evidence: PMID 14770309, 14770310

1155. HMR_5890
   histidine [cytosol] + Na+ [extracellular] + valine [extracellular] => histidine [extracellular] + Na+ [cytosol] + valine [cytosol]
   Genes: SLC7A6
   Evidence: PMID 14770309, 14770310

1156. HMR_5968
   histidine [extracellular] + threonine [cytosol] => histidine [cytosol] + threonine [extracellular]
   Genes: ENSMODG00000000705 and SLC7A6 and SLC7A9
   Evidence: PMID 14770309, 14770310

1157. HMR_5895
   histidine [cytosol] + Na+ [extracellular] + threonine [extracellular] => histidine [extracellular] + Na+ [cytosol] + threonine [cytosol]
   Genes: SLC7A6
   Evidence: PMID 14770309, 14770310

1158. HMR_5969
   histidine [extracellular] + homoserine [cytosol] => histidine [cytosol] + homoserine [extracellular]
   Genes: ENSMODG00000000705 and SLC7A6 and SLC7A9
   Evidence: PMID 14770309, 14770310

1159. HMR_5905
   histidine [cytosol] + isoleucine [extracellular] + Na+ [extracellular] => histidine [extracellular] + isoleucine [cytosol] + Na+ [cytosol]
   Genes: SLC7A6
   Evidence: PMID 14770309, 14770310

1160. HMR_5970
   histidine [extracellular] + isoleucine [cytosol] => histidine [cytosol] + isoleucine [extracellular]
   Genes: ENSMODG00000000705 and SLC7A6 and SLC7A9
   Evidence: PMID 14770309, 14770310

1161. HMR_6313
   H+ [cytosol] + histidine [cytosol] + ornithine [mitochondria] => H+ [mitochondria] + histidine [mitochondria] + ornithine [cytosol]
   Genes: SLC25A15
   Evidence: PMID 14598172

1162. HMR_6314
   histidine [mitochondria] + ornithine [cytosol] + H+ [inner mitochondria] => H+ [mitochondria] + histidine [cytosol] + ornithine [mitochondria]
   Genes: SLC25A15
   Evidence: PMID 14598172

1163. HMR_5105
   H+ [cytosol] + ornithine [mitochondria] => H+ [mitochondria] + ornithine [cytosol]
   Genes: SLC25A15
   Evidence: PMID 14598172, 8132483

1164. HMR_5844
   Na+ [extracellular] + ornithine [cytosol] + serine [extracellular] => Na+ [cytosol] + ornithine [extracellular] + serine [cytosol]
   Genes: SLC7A6
   Evidence: PMID 14770309, 14770310

1165. HMR_5094
   ornithine [extracellular] => ornithine [cytosol]
   Genes: SLC7A3 or SLC7A1 or SLC38A4 or SLC7A2
   Evidence: PMID 14770310, 11004451, 15465786, 16082501, 17466261, 7718542, 10049700, 10072483, 10391915, 10574970, 11311135, 11389679, 11557028, 11564694, 11742812, 11827462, 12117417, 12824232, 14574404, 7690540, 9751058, 9759917, 12883891, 16288981, 1904693, 4424190, 6432599, 9868191

1166. HMR_5849
   methionine [extracellular] + Na+ [extracellular] + ornithine [cytosol] => methionine [cytosol] + Na+ [cytosol] + ornithine [extracellular]
   Genes: SLC7A6
   Evidence: PMID 14770309, 14770310

1167. HMR_5519
   methionine [cytosol] + valine [extracellular] <=> methionine [extracellular] + valine [cytosol]
   Genes: SLC7A5
   Evidence: PMID 14770309, 14770310

1168. HMR_5520
   methionine [cytosol] + threonine [extracellular] <=> methionine [extracellular] + threonine [cytosol]
   Genes: SLC7A5
   Evidence: PMID 14770309, 14770310

1169. HMR_5522
   isoleucine [cytosol] + methionine [extracellular] <=> isoleucine [extracellular] + methionine [cytosol]
   Genes: SLC7A5
   Evidence: PMID 14770309, 14770310

1170. HMR_5092
   isoleucine [cytosol] <=> isoleucine [extracellular]
   Genes: (SLC3A2 and ENSMODG00000017735) or SLC7A5 or SLC7A3 or ENSMODG00000005329 or LOC100024692 or LOC100029470 or SLC7A1 or SLC43A2 or SLC7A2 or SLC43A1 or LOC100029463 or ENSMODG00000047146
   Evidence: PMID 12930836, 16288981, 911815, 10049700, 10574970, 11389679, 11557028, 11564694, 12824232, 14574404

1171. HMR_5316
   isoleucine [extracellular] + Na+ [extracellular] => isoleucine [cytosol] + Na+ [cytosol]
   Genes: SLC6A19 or SLC6A15
   Evidence: PMID 12930836, 17322374

1172. HMR_5511
   isoleucine [cytosol] + serine [extracellular] <=> isoleucine [extracellular] + serine [cytosol]
   Genes: SLC7A5
   Evidence: PMID 14770309, 14770310

1173. HMR_5532
   isoleucine [cytosol] + tryptophan [extracellular] <=> isoleucine [extracellular] + tryptophan [cytosol]
   Genes: SLC7A5 or ABCA1
   Evidence: PMID 14770309, 14770310

1174. HMR_5541
   isoleucine [cytosol] + phenylalanine [extracellular] <=> isoleucine [extracellular] + phenylalanine [cytosol]
   Genes: SLC7A5 or ABCA1
   Evidence: PMID 14770309, 14770310

1175. HMR_5549
   isoleucine [cytosol] + tyrosine [extracellular] <=> isoleucine [extracellular] + tyrosine [cytosol]
   Genes: SLC7A5
   Evidence: PMID 14770309, 14770310

1176. HMR_5562
   isoleucine [cytosol] + leucine [extracellular] <=> isoleucine [extracellular] + leucine [cytosol]
   Genes: SLC7A5
   Evidence: PMID 14770309, 14770310

1177. HMR_5567
   isoleucine [cytosol] + proline [extracellular] <=> isoleucine [extracellular] + proline [cytosol]
   Genes: SLC7A5
   Evidence: PMID 14770309, 14770310

1178. HMR_5574
   isoleucine [cytosol] + valine [extracellular] <=> isoleucine [extracellular] + valine [cytosol]
   Genes: SLC7A5
   Evidence: PMID 14770309, 14770310

1179. HMR_5576
   isoleucine [cytosol] + threonine [extracellular] <=> isoleucine [extracellular] + threonine [cytosol]
   Genes: SLC7A5
   Evidence: PMID 14770309, 14770310

1180. HMR_5815
   isoleucine [extracellular] + Na+ [extracellular] + serine [cytosol] => isoleucine [cytosol] + Na+ [cytosol] + serine [extracellular]
   Genes: SLC7A6
   Evidence: PMID 14770309, 14770310

1181. HMR_5646
   isoleucine [cytosol] + Na+ [extracellular] + serine [extracellular] => isoleucine [extracellular] + Na+ [cytosol] + serine [cytosol]
   Genes: SLC7A5 or SLC7A6
   Evidence: PMID 14770309, 14770310

1182. HMR_5816
   isoleucine [extracellular] + methionine [cytosol] + Na+ [extracellular] => isoleucine [cytosol] + methionine [extracellular] + Na+ [cytosol]
   Genes: SLC7A6
   Evidence: PMID 14770309, 14770310

1183. HMR_5661
   isoleucine [cytosol] + methionine [extracellular] + Na+ [extracellular] => isoleucine [extracellular] + methionine [cytosol] + Na+ [cytosol]
   Genes: SLC7A5 or SLC7A6
   Evidence: PMID 14770309, 14770310

1184. HMR_5817
   isoleucine [extracellular] + Na+ [extracellular] + tryptophan [cytosol] => isoleucine [cytosol] + Na+ [cytosol] + tryptophan [extracellular]
   Genes: SLC7A6
   Evidence: PMID 14770309, 14770310

1185. HMR_5676
   isoleucine [cytosol] + Na+ [extracellular] + tryptophan [extracellular] => isoleucine [extracellular] + Na+ [cytosol] + tryptophan [cytosol]
   Genes: SLC7A5 or SLC7A6
   Evidence: PMID 14770309, 14770310

1186. HMR_5818
   isoleucine [extracellular] + Na+ [extracellular] + phenylalanine [cytosol] => isoleucine [cytosol] + Na+ [cytosol] + phenylalanine [extracellular]
   Genes: SLC7A6
   Evidence: PMID 14770309, 14770310

1187. HMR_5691
   isoleucine [cytosol] + Na+ [extracellular] + phenylalanine [extracellular] => isoleucine [extracellular] + Na+ [cytosol] + phenylalanine [cytosol]
   Genes: SLC7A6
   Evidence: PMID 14770309, 14770310

1188. HMR_5819
   isoleucine [extracellular] + Na+ [extracellular] + tyrosine [cytosol] => isoleucine [cytosol] + Na+ [cytosol] + tyrosine [extracellular]
   Genes: SLC7A6
   Evidence: PMID 14770309, 14770310

1189. HMR_5706
   isoleucine [cytosol] + Na+ [extracellular] + tyrosine [extracellular] => isoleucine [extracellular] + Na+ [cytosol] + tyrosine [cytosol]
   Genes: SLC7A6
   Evidence: PMID 14770309, 14770310

1190. HMR_5821
   isoleucine [extracellular] + leucine [cytosol] + Na+ [extracellular] => isoleucine [cytosol] + leucine [extracellular] + Na+ [cytosol]
   Genes: SLC7A6
   Evidence: PMID 14770309, 14770310

1191. HMR_5736
   isoleucine [cytosol] + leucine [extracellular] + Na+ [extracellular] => isoleucine [extracellular] + leucine [cytosol] + Na+ [cytosol]
   Genes: SLC7A6
   Evidence: PMID 14770309, 14770310

1192. HMR_5822
   isoleucine [extracellular] + Na+ [extracellular] + proline [cytosol] => isoleucine [cytosol] + Na+ [cytosol] + proline [extracellular]
   Genes: SLC7A6
   Evidence: PMID 14770309, 14770310

1193. HMR_5751
   isoleucine [cytosol] + Na+ [extracellular] + proline [extracellular] => isoleucine [extracellular] + Na+ [cytosol] + proline [cytosol]
   Genes: SLC7A6
   Evidence: PMID 14770309, 14770310

1194. HMR_5824
   isoleucine [extracellular] + Na+ [extracellular] + valine [cytosol] => isoleucine [cytosol] + Na+ [cytosol] + valine [extracellular]
   Genes: SLC7A6
   Evidence: PMID 14770309, 14770310

1195. HMR_5781
   isoleucine [cytosol] + Na+ [extracellular] + valine [extracellular] => isoleucine [extracellular] + Na+ [cytosol] + valine [cytosol]
   Genes: SLC7A6
   Evidence: PMID 14770309, 14770310

1196. HMR_5825
   isoleucine [extracellular] + Na+ [extracellular] + threonine [cytosol] => isoleucine [cytosol] + Na+ [cytosol] + threonine [extracellular]
   Genes: SLC7A6
   Evidence: PMID 14770309, 14770310

1197. HMR_5796
   isoleucine [cytosol] + Na+ [extracellular] + threonine [extracellular] => isoleucine [extracellular] + Na+ [cytosol] + threonine [cytosol]
   Genes: SLC7A6
   Evidence: PMID 14770309, 14770310

1198. HMR_5902
   isoleucine [extracellular] + lysine [cytosol] + Na+ [extracellular] => isoleucine [cytosol] + lysine [extracellular] + Na+ [cytosol]
   Genes: SLC7A6
   Evidence: PMID 14770309, 14770310

1199. HMR_5922
   isoleucine [cytosol] + lysine [extracellular] => isoleucine [extracellular] + lysine [cytosol]
   Genes: ENSMODG00000000705 and SLC7A6 and SLC7A9
   Evidence: PMID 14770309, 14770310

1200. HMR_5904
   isoleucine [extracellular] + Na+ [extracellular] + ornithine [cytosol] => isoleucine [cytosol] + Na+ [cytosol] + ornithine [extracellular]
   Genes: SLC7A6
   Evidence: PMID 14770309, 14770310

1201. HMR_5954
   isoleucine [cytosol] + ornithine [extracellular] => isoleucine [extracellular] + ornithine [cytosol]
   Genes: ENSMODG00000000705 and SLC7A6 and SLC7A9
   Evidence: PMID 14770309, 14770310

1202. HMR_9594
   chloride [extracellular] + isoleucine [extracellular] + 2 Na+ [extracellular] => chloride [cytosol] + isoleucine [cytosol] + 2 Na+ [cytosol]
   Genes: SLC6A9

1203. HMR_5107
   isoleucine [cytosol] + H+ [inner mitochondria] => H+ [mitochondria] + isoleucine [mitochondria]

1204. Transport of Isoleucine, Mitochondrial, EC 1.1.1.42
   isoleucine [cytosol] <=> isoleucine [mitochondria]
   Evidence: PMID 11004451

1205. Iso-Leucine Transport by B0At3
   chloride [extracellular] + isoleucine [extracellular] + Na+ [extracellular] => chloride [cytosol] + isoleucine [cytosol] + Na+ [cytosol]
   Genes: SLC6A18 and CLTRN

1206. HMR_5854
   Na+ [extracellular] + ornithine [cytosol] + tryptophan [extracellular] => Na+ [cytosol] + ornithine [extracellular] + tryptophan [cytosol]
   Genes: SLC7A6
   Evidence: PMID 14770309, 14770310

1207. HMR_5942
   ornithine [extracellular] + serine [cytosol] => ornithine [cytosol] + serine [extracellular]
   Genes: ENSMODG00000000705 and SLC7A6 and SLC7A9
   Evidence: PMID 14770309, 14770310

1208. HMR_5859
   Na+ [extracellular] + ornithine [cytosol] + phenylalanine [extracellular] => Na+ [cytosol] + ornithine [extracellular] + phenylalanine [cytosol]
   Genes: SLC7A6
   Evidence: PMID 14770309, 14770310

1209. HMR_5943
   methionine [cytosol] + ornithine [extracellular] => methionine [extracellular] + ornithine [cytosol]
   Genes: ENSMODG00000000705 and SLC7A6 and SLC7A9
   Evidence: PMID 14770309, 14770310

1210. HMR_5650
   methionine [extracellular] + Na+ [extracellular] + serine [cytosol] => methionine [cytosol] + Na+ [cytosol] + serine [extracellular]
   Genes: SLC7A5 or SLC7A6
   Evidence: PMID 14770309, 14770310

1211. HMR_5635
   methionine [cytosol] + Na+ [extracellular] + serine [extracellular] => methionine [extracellular] + Na+ [cytosol] + serine [cytosol]
   Genes: SLC7A5 or SLC7A6
   Evidence: PMID 14770309, 14770310

1212. HMR_5651
   methionine [extracellular] + Na+ [extracellular] + tryptophan [cytosol] => methionine [cytosol] + Na+ [cytosol] + tryptophan [extracellular]
   Genes: SLC7A5 or SLC7A6
   Evidence: PMID 14770309, 14770310

1213. HMR_5666
   methionine [cytosol] + Na+ [extracellular] + tryptophan [extracellular] => methionine [extracellular] + Na+ [cytosol] + tryptophan [cytosol]
   Genes: SLC7A5 or SLC7A6
   Evidence: PMID 14770309, 14770310

1214. HMR_5652
   methionine [extracellular] + Na+ [extracellular] + phenylalanine [cytosol] => methionine [cytosol] + Na+ [cytosol] + phenylalanine [extracellular]
   Genes: SLC7A5 or SLC7A6
   Evidence: PMID 14770309, 14770310

1215. HMR_5681
   methionine [cytosol] + Na+ [extracellular] + phenylalanine [extracellular] => methionine [extracellular] + Na+ [cytosol] + phenylalanine [cytosol]
   Genes: SLC7A6
   Evidence: PMID 14770309, 14770310

1216. HMR_5653
   methionine [extracellular] + Na+ [extracellular] + tyrosine [cytosol] => methionine [cytosol] + Na+ [cytosol] + tyrosine [extracellular]
   Genes: SLC7A5 or SLC7A6
   Evidence: PMID 14770309, 14770310

1217. HMR_5696
   methionine [cytosol] + Na+ [extracellular] + tyrosine [extracellular] => methionine [extracellular] + Na+ [cytosol] + tyrosine [cytosol]
   Genes: SLC7A6
   Evidence: PMID 14770309, 14770310

1218. HMR_5655
   leucine [cytosol] + methionine [extracellular] + Na+ [extracellular] => leucine [extracellular] + methionine [cytosol] + Na+ [cytosol]
   Genes: SLC7A5 or SLC7A6
   Evidence: PMID 14770309, 14770310

1219. HMR_5725
   leucine [extracellular] + Na+ [extracellular] + serine [cytosol] => leucine [cytosol] + Na+ [cytosol] + serine [extracellular]
   Genes: SLC7A6
   Evidence: PMID 14770309, 14770310

1220. HMR_5640
   leucine [cytosol] + Na+ [extracellular] + serine [extracellular] => leucine [extracellular] + Na+ [cytosol] + serine [cytosol]
   Genes: SLC7A5 or SLC7A6
   Evidence: PMID 14770309, 14770310

1221. HMR_5726
   leucine [extracellular] + methionine [cytosol] + Na+ [extracellular] => leucine [cytosol] + methionine [extracellular] + Na+ [cytosol]
   Genes: SLC7A6
   Evidence: PMID 14770309, 14770310

1222. HMR_5670
   leucine [cytosol] + Na+ [extracellular] + tryptophan [extracellular] => leucine [extracellular] + Na+ [cytosol] + tryptophan [cytosol]
   Genes: SLC7A5 or SLC7A6
   Evidence: PMID 14770309, 14770310

1223. HMR_5727
   leucine [extracellular] + Na+ [extracellular] + tryptophan [cytosol] => leucine [cytosol] + Na+ [cytosol] + tryptophan [extracellular]
   Genes: SLC7A6
   Evidence: PMID 14770309, 14770310

1224. HMR_5685
   leucine [cytosol] + Na+ [extracellular] + phenylalanine [extracellular] => leucine [extracellular] + Na+ [cytosol] + phenylalanine [cytosol]
   Genes: SLC7A6
   Evidence: PMID 14770309, 14770310

1225. HMR_5728
   leucine [extracellular] + Na+ [extracellular] + phenylalanine [cytosol] => leucine [cytosol] + Na+ [cytosol] + phenylalanine [extracellular]
   Genes: SLC7A6
   Evidence: PMID 14770309, 14770310

1226. HMR_5700
   leucine [cytosol] + Na+ [extracellular] + tyrosine [extracellular] => leucine [extracellular] + Na+ [cytosol] + tyrosine [cytosol]
   Genes: SLC7A6
   Evidence: PMID 14770309, 14770310

1227. HMR_5729
   leucine [extracellular] + Na+ [extracellular] + tyrosine [cytosol] => leucine [cytosol] + Na+ [cytosol] + tyrosine [extracellular]
   Genes: SLC7A6
   Evidence: PMID 14770309, 14770310

1228. HMR_5746
   leucine [cytosol] + Na+ [extracellular] + proline [extracellular] => leucine [extracellular] + Na+ [cytosol] + proline [cytosol]
   Genes: SLC7A6
   Evidence: PMID 14770309, 14770310

1229. HMR_5731
   leucine [extracellular] + Na+ [extracellular] + proline [cytosol] => leucine [cytosol] + Na+ [cytosol] + proline [extracellular]
   Genes: SLC7A6
   Evidence: PMID 14770309, 14770310

1230. HMR_5776
   leucine [cytosol] + Na+ [extracellular] + valine [extracellular] => leucine [extracellular] + Na+ [cytosol] + valine [cytosol]
   Genes: SLC7A6
   Evidence: PMID 14770309, 14770310

1231. HMR_5733
   leucine [extracellular] + Na+ [extracellular] + valine [cytosol] => leucine [cytosol] + Na+ [cytosol] + valine [extracellular]
   Genes: SLC7A6
   Evidence: PMID 14770309, 14770310

1232. HMR_5791
   leucine [cytosol] + Na+ [extracellular] + threonine [extracellular] => leucine [extracellular] + Na+ [cytosol] + threonine [cytosol]
   Genes: SLC7A6
   Evidence: PMID 14770309, 14770310

1233. HMR_5734
   leucine [extracellular] + Na+ [extracellular] + threonine [cytosol] => leucine [cytosol] + Na+ [cytosol] + threonine [extracellular]
   Genes: SLC7A6
   Evidence: PMID 14770309, 14770310

1234. HMR_5916
   leucine [cytosol] + lysine [extracellular] => leucine [extracellular] + lysine [cytosol]
   Genes: ENSMODG00000000705 and SLC7A6 and SLC7A9
   Evidence: PMID 14770309, 14770310

1235. HMR_5872
   leucine [extracellular] + lysine [cytosol] + Na+ [extracellular] => leucine [cytosol] + lysine [extracellular] + Na+ [cytosol]
   Genes: SLC7A6
   Evidence: PMID 14770309, 14770310

1236. HMR_5948
   leucine [cytosol] + ornithine [extracellular] => leucine [extracellular] + ornithine [cytosol]
   Genes: ENSMODG00000000705 and SLC7A6 and SLC7A9
   Evidence: PMID 14770309, 14770310

1237. HMR_5874
   leucine [extracellular] + Na+ [extracellular] + ornithine [cytosol] => leucine [cytosol] + Na+ [cytosol] + ornithine [extracellular]
   Genes: SLC7A6
   Evidence: PMID 14770309, 14770310

1238. HMR_5109
   leucine [cytosol] + H+ [inner mitochondria] => H+ [mitochondria] + leucine [mitochondria]

1239. Transport of L-Leucine, Mitochondrial, EC 1.1.1.28
   leucine [cytosol] <=> leucine [mitochondria]
   Evidence: PMID 11004451

1240. Transport of 3, 4-Dihydroxy-L-Phenylalanine by Lat1 in Association with 4F2Hc, Across the Apical Surface of the Membranes
   L-dopa [extracellular] + leucine [cytosol] => L-dopa [cytosol] + leucine [extracellular]
   Genes: SLC7A5 and SLC3A2
   Evidence: PMID 19035290, 12634921, 11901210

1241. HMR_8081
   L-dopa [cytosol] <=> L-dopa [extracellular]
   Genes: SLC16A10

1242. HMR_9595
   chloride [extracellular] + leucine [extracellular] + 2 Na+ [extracellular] => chloride [cytosol] + leucine [cytosol] + 2 Na+ [cytosol]
   Genes: SLC6A9

1243. Transport of L-Cystine in Exchange of L-Leucine by B0, +At Transporter
   cystine [extracellular] + leucine [cytosol] => cystine [cytosol] + leucine [extracellular]
   Genes: ENSMODG00000000705 and SLC7A9
   Evidence: PMID 10958334, 19184091, 18195088, 11546643

1244. Transport of L-Kynurenine, EC 5.1.3.1
   leucine [cytosol] + kynurenine [extracellular] <=> kynurenine [cytosol] + leucine [extracellular]
   Genes: SLC43A1

1245. Transport of L-Kynurenine
   kynurenine [extracellular] <=> kynurenine [cytosol]
   Genes: SLC43A2 or SLC43A1

1246. Transport of L-Kynurenine
   phenylalanine [cytosol] + kynurenine [extracellular] <=> kynurenine [cytosol] + phenylalanine [extracellular]
   Genes: ENSMODG00000017735

1247. HMR_5082
   phenylalanine [cytosol] <=> phenylalanine [extracellular]
   Genes: (SLC3A2 and ENSMODG00000017735) or SLC7A5 or SLC7A3 or ENSMODG00000005329 or LOC100024692 or LOC100029470 or SLC7A1 or SLC43A2 or SLC16A10 or SLC7A2 or SLC43A1 or LOC100029463 or ENSMODG00000047146
   Evidence: PMID 12930836, 16288981, 911815, 10049700, 10574970, 11389679, 11557028, 11564694, 12824232, 14574404

1248. HMR_5319
   Na+ [extracellular] + phenylalanine [extracellular] => Na+ [cytosol] + phenylalanine [cytosol]
   Genes: SLC6A19 or SLC7A3 or SLC7A1 or SLC38A4 or SLC38A2 or SLC7A2 or LOC103095126

1249. HMR_5502
   phenylalanine [cytosol] + serine [extracellular] <=> phenylalanine [extracellular] + serine [cytosol]
   Genes: SLC7A5
   Evidence: PMID 14770309, 14770310

1250. HMR_5523
   phenylalanine [cytosol] + tryptophan [extracellular] <=> phenylalanine [extracellular] + tryptophan [cytosol]
   Genes: SLC7A5
   Evidence: PMID 14770309, 14770310

1251. HMR_5533
   phenylalanine [cytosol] + tyrosine [extracellular] <=> phenylalanine [extracellular] + tyrosine [cytosol]
   Genes: SLC7A5 or ABCA1
   Evidence: PMID 14770309, 14770310

1252. HMR_5536
   phenylalanine [cytosol] + proline [extracellular] <=> phenylalanine [extracellular] + proline [cytosol]
   Genes: SLC7A5 or ABCA1
   Evidence: PMID 14770309, 14770310

1253. HMR_5538
   phenylalanine [cytosol] + valine [extracellular] <=> phenylalanine [extracellular] + valine [cytosol]
   Genes: SLC7A5 or ABCA1
   Evidence: PMID 14770309, 14770310

1254. HMR_5539
   phenylalanine [cytosol] + threonine [extracellular] <=> phenylalanine [extracellular] + threonine [cytosol]
   Genes: SLC7A5 or ABCA1
   Evidence: PMID 14770309, 14770310

1255. HMR_5680
   Na+ [extracellular] + phenylalanine [extracellular] + serine [cytosol] => Na+ [cytosol] + phenylalanine [cytosol] + serine [extracellular]
   Genes: SLC7A6
   Evidence: PMID 14770309, 14770310

1256. HMR_5637
   Na+ [extracellular] + phenylalanine [cytosol] + serine [extracellular] => Na+ [cytosol] + phenylalanine [extracellular] + serine [cytosol]
   Genes: SLC7A5 or SLC7A6
   Evidence: PMID 14770309, 14770310

1257. HMR_5682
   Na+ [extracellular] + phenylalanine [extracellular] + tryptophan [cytosol] => Na+ [cytosol] + phenylalanine [cytosol] + tryptophan [extracellular]
   Genes: SLC7A6
   Evidence: PMID 14770309, 14770310

1258. HMR_5667
   Na+ [extracellular] + phenylalanine [cytosol] + tryptophan [extracellular] => Na+ [cytosol] + phenylalanine [extracellular] + tryptophan [cytosol]
   Genes: SLC7A5 or SLC7A6
   Evidence: PMID 14770309, 14770310

1259. HMR_5683
   Na+ [extracellular] + phenylalanine [extracellular] + tyrosine [cytosol] => Na+ [cytosol] + phenylalanine [cytosol] + tyrosine [extracellular]
   Genes: SLC7A6
   Evidence: PMID 14770309, 14770310

1260. HMR_5698
   Na+ [extracellular] + phenylalanine [cytosol] + tyrosine [extracellular] => Na+ [cytosol] + phenylalanine [extracellular] + tyrosine [cytosol]
   Genes: SLC7A6
   Evidence: PMID 14770309, 14770310

1261. HMR_5686
   Na+ [extracellular] + phenylalanine [extracellular] + proline [cytosol] => Na+ [cytosol] + phenylalanine [cytosol] + proline [extracellular]
   Genes: SLC7A6
   Evidence: PMID 14770309, 14770310

1262. HMR_5743
   Na+ [extracellular] + phenylalanine [cytosol] + proline [extracellular] => Na+ [cytosol] + phenylalanine [extracellular] + proline [cytosol]
   Genes: SLC7A6
   Evidence: PMID 14770309, 14770310

1263. HMR_5688
   Na+ [extracellular] + phenylalanine [extracellular] + valine [cytosol] => Na+ [cytosol] + phenylalanine [cytosol] + valine [extracellular]
   Genes: SLC7A6
   Evidence: PMID 14770309, 14770310

1264. HMR_5773
   Na+ [extracellular] + phenylalanine [cytosol] + valine [extracellular] => Na+ [cytosol] + phenylalanine [extracellular] + valine [cytosol]
   Genes: SLC7A6
   Evidence: PMID 14770309, 14770310

1265. HMR_5689
   Na+ [extracellular] + phenylalanine [extracellular] + threonine [cytosol] => Na+ [cytosol] + phenylalanine [cytosol] + threonine [extracellular]
   Genes: SLC7A6
   Evidence: PMID 14770309, 14770310

1266. HMR_5788
   Na+ [extracellular] + phenylalanine [cytosol] + threonine [extracellular] => Na+ [cytosol] + phenylalanine [extracellular] + threonine [cytosol]
   Genes: SLC7A6
   Evidence: PMID 14770309, 14770310

1267. HMR_5857
   lysine [cytosol] + Na+ [extracellular] + phenylalanine [extracellular] => lysine [extracellular] + Na+ [cytosol] + phenylalanine [cytosol]
   Genes: SLC7A6
   Evidence: PMID 14770309, 14770310

1268. HMR_5910
   lysine [extracellular] + serine [cytosol] => lysine [cytosol] + serine [extracellular]
   Genes: ENSMODG00000000705 and SLC7A6 and SLC7A9
   Evidence: PMID 14770309, 14770310

1269. HMR_5842
   lysine [cytosol] + Na+ [extracellular] + serine [extracellular] => lysine [extracellular] + Na+ [cytosol] + serine [cytosol]
   Genes: ENSMODG00000000705 or SLC7A6 or ENSMODG00000005329 or ENSMODG00000047146
   Evidence: PMID 14770309, 14770310

1270. HMR_5911
   lysine [extracellular] + methionine [cytosol] => lysine [cytosol] + methionine [extracellular]
   Genes: ENSMODG00000000705 and SLC7A6 and SLC7A9
   Evidence: PMID 14770309, 14770310

1271. HMR_5847
   lysine [cytosol] + methionine [extracellular] + Na+ [extracellular] => lysine [extracellular] + methionine [cytosol] + Na+ [cytosol]
   Genes: SLC7A6
   Evidence: PMID 14770309, 14770310

1272. HMR_5912
   lysine [extracellular] + tryptophan [cytosol] => lysine [cytosol] + tryptophan [extracellular]
   Genes: ENSMODG00000000705 and SLC7A6 and SLC7A9
   Evidence: PMID 14770309, 14770310

1273. HMR_5852
   lysine [cytosol] + Na+ [extracellular] + tryptophan [extracellular] => lysine [extracellular] + Na+ [cytosol] + tryptophan [cytosol]
   Genes: SLC7A6
   Evidence: PMID 14770309, 14770310

1274. HMR_5913
   lysine [extracellular] + phenylalanine [cytosol] => lysine [cytosol] + phenylalanine [extracellular]
   Genes: ENSMODG00000000705 and SLC7A6 and SLC7A9
   Evidence: PMID 14770309, 14770310

1275. HMR_5862
   lysine [cytosol] + Na+ [extracellular] + tyrosine [extracellular] => lysine [extracellular] + Na+ [cytosol] + tyrosine [cytosol]
   Genes: SLC7A6
   Evidence: PMID 14770309, 14770310

1276. HMR_5914
   lysine [extracellular] + tyrosine [cytosol] => lysine [cytosol] + tyrosine [extracellular]
   Genes: ENSMODG00000000705 and SLC7A6 and SLC7A9
   Evidence: PMID 14770309, 14770310

1277. HMR_5877
   lysine [cytosol] + Na+ [extracellular] + proline [extracellular] => lysine [extracellular] + Na+ [cytosol] + proline [cytosol]
   Genes: SLC7A6
   Evidence: PMID 14770309, 14770310

1278. HMR_5917
   lysine [extracellular] + proline [cytosol] => lysine [cytosol] + proline [extracellular]
   Genes: ENSMODG00000000705 and SLC7A6 and SLC7A9
   Evidence: PMID 14770309, 14770310

1279. HMR_5887
   lysine [cytosol] + Na+ [extracellular] + valine [extracellular] => lysine [extracellular] + Na+ [cytosol] + valine [cytosol]
   Genes: SLC7A6
   Evidence: PMID 14770309, 14770310

1280. HMR_5919
   lysine [extracellular] + valine [cytosol] => lysine [cytosol] + valine [extracellular]
   Genes: ENSMODG00000000705 and SLC7A6 and SLC7A9
   Evidence: PMID 14770309, 14770310

1281. HMR_5892
   lysine [cytosol] + Na+ [extracellular] + threonine [extracellular] => lysine [extracellular] + Na+ [cytosol] + threonine [cytosol]
   Genes: SLC7A6
   Evidence: PMID 14770309, 14770310

1282. HMR_5920
   lysine [extracellular] + threonine [cytosol] => lysine [cytosol] + threonine [extracellular]
   Genes: ENSMODG00000000705 and SLC7A6 and SLC7A9
   Evidence: PMID 14770309, 14770310

1283. HMR_6302
   lysine [cytosol] + ornithine [mitochondria] + H+ [inner mitochondria] => H+ [mitochondria] + lysine [mitochondria] + ornithine [cytosol]
   Genes: SLC25A15
   Evidence: PMID 14598172

1284. HMR_6301
   lysine [mitochondria] + ornithine [cytosol] + H+ [inner mitochondria] => H+ [mitochondria] + lysine [cytosol] + ornithine [mitochondria]
   Genes: SLC25A15
   Evidence: PMID 14598172

1285. HMR_8016
   lysine [cytosol] => lysine [peroxisome]

1286. HMR_8918
   lysine [cytosol] <=> lysine [nucleus]

1287. HMR_6318
   citrulline [cytosol] + H+ [cytosol] + ornithine [mitochondria] => citrulline [mitochondria] + H+ [mitochondria] + ornithine [cytosol]
   Genes: SLC25A15
   Evidence: PMID 14598172

1288. HMR_6317
   citrulline [mitochondria] + ornithine [cytosol] + H+ [inner mitochondria] => citrulline [cytosol] + H+ [mitochondria] + ornithine [mitochondria]
   Genes: SLC25A15
   Evidence: PMID 14598172

1289. HMR_7759
   citrulline [cytosol] <=> citrulline [Golgi apparatus]
   Genes: SFXN3

1290. Citrulline Mitochondrial Transport via Proton Antiport, EC 3.2.1.14
   citrulline [mitochondria] <=> citrulline [cytosol]
   Genes: SLC25A15
   Evidence: PMID 14598172

1291. HMR_6327
   citrulline [mitochondria] + H+ [inner mitochondria] => citrulline [cytosol] + H+ [mitochondria]
   Genes: SLC25A15
   Evidence: PMID 14598172, 8132483

1292. HMR_5864
   Na+ [extracellular] + ornithine [cytosol] + tyrosine [extracellular] => Na+ [cytosol] + ornithine [extracellular] + tyrosine [cytosol]
   Genes: SLC7A6
   Evidence: PMID 14770309, 14770310

1293. HMR_5944
   ornithine [extracellular] + tryptophan [cytosol] => ornithine [cytosol] + tryptophan [extracellular]
   Genes: ENSMODG00000000705 and SLC7A6 and SLC7A9
   Evidence: PMID 14770309, 14770310

1294. HMR_5879
   Na+ [extracellular] + ornithine [cytosol] + proline [extracellular] => Na+ [cytosol] + ornithine [extracellular] + proline [cytosol]
   Genes: SLC7A6
   Evidence: PMID 14770309, 14770310

1295. HMR_5945
   ornithine [extracellular] + phenylalanine [cytosol] => ornithine [cytosol] + phenylalanine [extracellular]
   Genes: ENSMODG00000000705 and SLC7A6 and SLC7A9
   Evidence: PMID 14770309, 14770310

1296. HMR_5889
   Na+ [extracellular] + ornithine [cytosol] + valine [extracellular] => Na+ [cytosol] + ornithine [extracellular] + valine [cytosol]
   Genes: SLC7A6
   Evidence: PMID 14770309, 14770310

1297. HMR_5946
   ornithine [extracellular] + tyrosine [cytosol] => ornithine [cytosol] + tyrosine [extracellular]
   Genes: ENSMODG00000000705 and SLC7A6 and SLC7A9
   Evidence: PMID 14770309, 14770310

1298. HMR_5894
   Na+ [extracellular] + ornithine [cytosol] + threonine [extracellular] => Na+ [cytosol] + ornithine [extracellular] + threonine [cytosol]
   Genes: SLC7A6
   Evidence: PMID 14770309, 14770310

1299. HMR_5949
   ornithine [extracellular] + proline [cytosol] => ornithine [cytosol] + proline [extracellular]
   Genes: ENSMODG00000000705 and SLC7A6 and SLC7A9
   Evidence: PMID 14770309, 14770310

1300. HMR_5527
   proline [cytosol] + tryptophan [extracellular] <=> proline [extracellular] + tryptophan [cytosol]
   Genes: SLC7A5 or ABCA1
   Evidence: PMID 14770309, 14770310

1301. HMR_5544
   proline [cytosol] + tyrosine [extracellular] <=> proline [extracellular] + tyrosine [cytosol]
   Genes: SLC7A5
   Evidence: PMID 14770309, 14770310

1302. HMR_5564
   proline [cytosol] + valine [extracellular] <=> proline [extracellular] + valine [cytosol]
   Genes: SLC7A5
   Evidence: PMID 14770309, 14770310

1303. HMR_5565
   proline [cytosol] + threonine [extracellular] <=> proline [extracellular] + threonine [cytosol]
   Genes: SLC7A5
   Evidence: PMID 14770309, 14770310

1304. HMR_5740
   Na+ [extracellular] + proline [extracellular] + serine [cytosol] => Na+ [cytosol] + proline [cytosol] + serine [extracellular]
   Genes: SLC7A6
   Evidence: PMID 14770309, 14770310

1305. HMR_5641
   Na+ [extracellular] + proline [cytosol] + serine [extracellular] => Na+ [cytosol] + proline [extracellular] + serine [cytosol]
   Genes: SLC7A5 or SLC7A6
   Evidence: PMID 14770309, 14770310

1306. HMR_5741
   methionine [cytosol] + Na+ [extracellular] + proline [extracellular] => methionine [extracellular] + Na+ [cytosol] + proline [cytosol]
   Genes: SLC7A6
   Evidence: PMID 14770309, 14770310

1307. HMR_5656
   methionine [extracellular] + Na+ [extracellular] + proline [cytosol] => methionine [cytosol] + Na+ [cytosol] + proline [extracellular]
   Genes: SLC7A5 or SLC7A6
   Evidence: PMID 14770309, 14770310

1308. HMR_5771
   methionine [cytosol] + Na+ [extracellular] + valine [extracellular] => methionine [extracellular] + Na+ [cytosol] + valine [cytosol]
   Genes: SLC7A6
   Evidence: PMID 14770309, 14770310

1309. HMR_5658
   methionine [extracellular] + Na+ [extracellular] + valine [cytosol] => methionine [cytosol] + Na+ [cytosol] + valine [extracellular]
   Genes: SLC7A5 or SLC7A6
   Evidence: PMID 14770309, 14770310

1310. HMR_5786
   methionine [cytosol] + Na+ [extracellular] + threonine [extracellular] => methionine [extracellular] + Na+ [cytosol] + threonine [cytosol]
   Genes: SLC7A6
   Evidence: PMID 14770309, 14770310

1311. HMR_5659
   methionine [extracellular] + Na+ [extracellular] + threonine [cytosol] => methionine [cytosol] + Na+ [cytosol] + threonine [extracellular]
   Genes: SLC7A5 or SLC7A6
   Evidence: PMID 14770309, 14770310

1312. HMR_5112
   methionine [cytosol] => methionine [mitochondria]
   Evidence: PMID 911815, 12930836, 16288981

1313. HMR_5091
   threonine [extracellular] => threonine [cytosol]
   Genes: (SLC3A2 and ENSMODG00000017735) or SLC7A5 or SLC7A3 or ENSMODG00000005329 or LOC100024692 or LOC100029470 or SLC7A1 or SLC43A2 or SLC7A10 or SLC7A2 or SLC43A1 or LOC100029463 or ENSMODG00000047146
   Evidence: PMID 12930836, 16288981, 911815, 10049700, 10574970, 11389679, 11557028, 11564694, 12824232, 14574404

1314. HMR_5509
   serine [cytosol] + threonine [extracellular] <=> serine [extracellular] + threonine [cytosol]
   Genes: SLC7A5
   Evidence: PMID 14770309, 14770310

1315. HMR_5079
   serine [extracellular] => serine [cytosol]
   Genes: (SLC3A2 and ENSMODG00000017735) or SLC7A5 or SLC7A3 or ENSMODG00000005329 or LOC100024692 or LOC100029470 or SLC7A1 or SLC43A2 or SLC7A10 or SLC7A2 or SLC43A1 or LOC100029463 or ENSMODG00000047146
   Evidence: PMID 12930836, 16288981, 911815, 10049700, 10574970, 11389679, 11557028, 11564694, 12824232, 14574404

1316. HMR_5501
   serine [cytosol] + tryptophan [extracellular] <=> serine [extracellular] + tryptophan [cytosol]
   Genes: SLC7A5
   Evidence: PMID 14770309, 14770310

1317. HMR_5503
   serine [cytosol] + tyrosine [extracellular] <=> serine [extracellular] + tyrosine [cytosol]
   Genes: SLC7A5
   Evidence: PMID 14770309, 14770310

1318. HMR_5508
   serine [cytosol] + valine [extracellular] <=> serine [extracellular] + valine [cytosol]
   Genes: SLC7A5
   Evidence: PMID 14770309, 14770310

1319. HMR_5636
   Na+ [extracellular] + serine [extracellular] + tryptophan [cytosol] => Na+ [cytosol] + serine [cytosol] + tryptophan [extracellular]
   Genes: SLC7A5 or SLC7A6
   Evidence: PMID 14770309, 14770310

1320. HMR_5665
   Na+ [extracellular] + serine [cytosol] + tryptophan [extracellular] => Na+ [cytosol] + serine [extracellular] + tryptophan [cytosol]
   Genes: SLC7A5 or SLC7A6
   Evidence: PMID 14770309, 14770310

1321. HMR_5638
   Na+ [extracellular] + serine [extracellular] + tyrosine [cytosol] => Na+ [cytosol] + serine [cytosol] + tyrosine [extracellular]
   Genes: SLC7A5 or SLC7A6
   Evidence: PMID 14770309, 14770310

1322. HMR_5695
   Na+ [extracellular] + serine [cytosol] + tyrosine [extracellular] => Na+ [cytosol] + serine [extracellular] + tyrosine [cytosol]
   Genes: SLC7A6
   Evidence: PMID 14770309, 14770310

1323. HMR_5643
   Na+ [extracellular] + serine [extracellular] + valine [cytosol] => Na+ [cytosol] + serine [cytosol] + valine [extracellular]
   Genes: SLC7A5 or SLC7A6
   Evidence: PMID 14770309, 14770310

1324. HMR_5770
   Na+ [extracellular] + serine [cytosol] + valine [extracellular] => Na+ [cytosol] + serine [extracellular] + valine [cytosol]
   Genes: SLC7A6
   Evidence: PMID 14770309, 14770310

1325. HMR_5644
   Na+ [extracellular] + serine [extracellular] + threonine [cytosol] => Na+ [cytosol] + serine [cytosol] + threonine [extracellular]
   Genes: SLC1A4 or SLC7A6 or SLC1A5
   Evidence: PMID 14770309, 14770310

1326. HMR_5785
   Na+ [extracellular] + serine [cytosol] + threonine [extracellular] => Na+ [cytosol] + serine [extracellular] + threonine [cytosol]
   Genes: SLC1A4 or SLC7A6 or SLC1A5
   Evidence: PMID 14770309, 14770310

1327. HMR_6374
   H+ [extracellular] + serine [extracellular] => H+ [cytosol] + serine [cytosol]
   Genes: SLC36A4 or LOC100024692 or LOC100029470 or LOC100029463
   Evidence: PMID 12748860

1328. HMR_8687
   cystine [extracellular] + serine [cytosol] => cystine [cytosol] + serine [extracellular]
   Genes: ENSMODG00000000705 and SLC7A6 and SLC7A9

1329. HMR_6375
   Na+ [extracellular] + serine [extracellular] => Na+ [cytosol] + serine [cytosol]
   Genes: SLC6A19 or SLC38A4 or SLC38A2 or SLC6A15 or LOC103095126
   Evidence: PMID 12845534, 10823827, 11452978, 15632147

1330. HMR_5114
   serine [cytosol] => serine [mitochondria]
   Genes: SFXN1 or SFXN3 or ENSMODG00000048627
   Evidence: PMID 30442778

1331. HMR_4468
   serine [cytosol] <=> serine [peroxisome]

1332. HMR_6381
   H+ [cytosol] + Na+ [extracellular] + serine [extracellular] => H+ [extracellular] + Na+ [cytosol] + serine [cytosol]
   Genes: ENSMODG00000010292 or SLC38A4 or SLC38A2 or LOC103095126
   Evidence: PMID 12845534

1333. HMR_8735
   H+ [cytosol] + 2 Na+ [extracellular] + serine [extracellular] => H+ [extracellular] + 2 Na+ [cytosol] + serine [cytosol]
   Genes: ENSMODG00000010292

1334. HMR_9600
   chloride [extracellular] + 2 Na+ [extracellular] + serine [extracellular] => chloride [cytosol] + 2 Na+ [cytosol] + serine [cytosol]
   Genes: SLC6A9

1335. Serine Transport by B0At3
   chloride [extracellular] + Na+ [extracellular] + serine [extracellular] => chloride [cytosol] + Na+ [cytosol] + serine [cytosol]
   Genes: SLC6A18 and CLTRN